Protein biosynthesis > cytosolic ribosome > large subunit (LSU) > LSU proteome component > RPL37a component
Galdieria sulphuraria, MapMan bin assignment (Mercator4 X4, Ensembl Plants 39)

Identifier: 17.1.1.1.40
Parent bin: Protein biosynthesis > cytosolic ribosome > large subunit (LSU) > LSU proteome component

Genes assigned to this bin (1):
- Gasu_33260 (uncharacterized protein)
